Organism: Colletotrichum sublineola. Proteins placed by automatic annotation (unreviewed entries).

Sub-pathway: xanthine from guanine
Step 1 of 1: guanine deaminase (EC 3.5.4.3). Genes: CSUB01_08848 (A0A066XBU2), CSUB01_10056 (A0A066XJH8)
  guanine + H2O + H(+) = xanthine + NH4(+) [RHEA:14665]

Pathway: guanine degradation (purine metabolism) in Colletotrichum sublineola.
